Phytohormone action > jasmonic acid > biosynthesis > oxophytodienoate export protein (JASSY)
Allium sativum, MapMan bin assignment (PLAZA 5.0)

Identifier: 11.7.1.5
Parent bin: Phytohormone action > jasmonic acid > biosynthesis

Genes assigned to this bin (3):
- Asa4G01356
- Asa8G00746
- Asa8G03244
